Lanosterol biosynthesis in Vigna angularis var. angularis

Class: Terpene metabolism. Proteins placed by automatic annotation (unreviewed entries).

Sub-pathway: lanosterol from farnesyl diphosphate
Step 1 of 3: squalene synthase (EC 2.5.1.21). Genes: Vigan.06G227900 (VIGAN_06227900, A0A0S3SDP4)
  2 (2E,6E)-farnesyl diphosphate + NADPH + H(+) = squalene + 2 diphosphate + NADP(+) [RHEA:32295]
  2 (2E,6E)-farnesyl diphosphate + NADH + H(+) = squalene + 2 diphosphate + NAD(+) [RHEA:32299]
Step 2 of 3: squalene monooxygenase (EC 1.14.14.17). Genes: Vigan.01G141000 (VIGAN_01141000, A0A0S3QZW2), Vigan.02G055900 (VIGAN_02055900, A0A0S3RC06), Vigan.03G259100 (VIGAN_03259100, A0A0S3RPQ2), Vigan.05G028600 (VIGAN_05028600, A0A0S3S2A7), Vigan.05G236100 (VIGAN_05236100, A0A0S3S7E6), Vigan.11G255200 (VIGAN_11255200, A0A0S3TCR1)
  squalene + reduced [NADPH--hemoprotein reductase] + O2 = (S)-2,3-epoxysqualene + oxidized [NADPH--hemoprotein reductase] + H2O + H(+) [RHEA:25282]
